Nadolol B2-Adrenergic Vasoconstriction Action Pathway (SMP0126648)

Organism: Homo sapiens
Category: Metabolite Pathway / Drug Action

Description
Nadolol is a non-selective beta blocker. It can be administered orally, where it passes through hepatic portal circulation, and enters the bloodstream and travels to act on cardiomyocytes. In bronchial and vascular smooth muscle, nadolol can compete with epinephrine for beta-2 adrenergic receptors. By competing with catecholamines for adrenergic receptors, it inhibits sympathetic stimulation of the heart. Although nadolol is described as a non selective beta blocker, it does not interact with beta 3 adrenal receptors. Antagonism of beta-1 and beta-2 adrenoceptors in the heart inhibits cyclic AMP and its signalling pathway, decreasing the strength and speed of contractions as well as the speed of relaxation and conduction. Antagonism of beta-2 adrenoceptors in the smooth muscle cells of the vasculature inhibits their relaxation, leading to an increase in peripheral vascular resistance and reducing the risk of severe hypotension. Some side effects of using nadolol may include blurred vision, chest pain, dizziness, and irregular breathing. Some side effects of using nadolol may include blurred vision, chest pain, dizziness, and irregular breathing.

Proteins
Myosin light chain kinase, smooth muscle (MYLK, Q15746); Adenylate cyclase type 9 (ADCY9, O60503); cAMP-dependent protein kinase type I-alpha regulatory subunit (PRKAR1A, P10644); cAMP-dependent protein kinase type II-alpha regulatory subunit (PRKAR2A, P13861); Protein kinase C alpha type (PRKCA, P17252); Beta-2 adrenergic receptor (ADRB2, P07550); Myosin light chain 3 (MYL3, P08590); Inositol 1,4,5-trisphosphate receptor type 1 (ITPR1, Q14643); Voltage-dependent L-type calcium channel subunit beta-1 (CACNB1, Q02641); Voltage-dependent L-type calcium channel subunit alpha-1C (CACNA1C, Q13936); Intermediate conductance calcium-activated potassium channel protein 4 (KCNN4, O15554); Calmodulin-1 (CALM1, P0DP23); Guanine nucleotide-binding protein G(I)/G(S)/G(T) subunit beta-1 (GNB1, P62873); Guanine nucleotide-binding protein G(I)/G(S)/G(O) subunit gamma-12 (GNG12, Q9UBI6); Voltage-dependent calcium channel subunit alpha-2/delta-1 (CACNA2D1, P54289); Phospholipase; Calmodulin

Genes in the diagram
PPP1CB, PLCB1, GNAS

Compounds and other labels in the diagram
Adenylyl cyclase; Calcium; diacylglycerol; Guanosine diphosphate; Guanosine triphosphate; Guanosine triphosphate adenosine; Inositol 1,4,5-trisphosphate; Magnesium; Manganese; Nadolol; Phosphate; Phosphatidylinositol 4,5-bisphosphate; Potassium; Protein; Triphosphate

Reactions among these elements
1. Guanosine triphosphate => Guanosine diphosphate; catalyst: Guanine nucleotide-binding protein alpha-beta-gamma (GNAS, GNGT1, GNB1)

References
PMID 29126136, PMID 21125979, PMID 12649290, PMID 3417683, PMID 3357795, PMID 2789520, PMID 10198165, PMID 8575746, PMID 9160829, PMID 2843813, PMID 14702039